Organism: Flagellimonas olearia. Proteins placed by automatic annotation (unreviewed entries).

Sub-pathway: L-homocysteine from O-succinyl-L-homoserine
Step 1 of 1. Genes: metZ (DN53_15935, A0A444VK33)
  O-succinyl-L-homoserine + hydrogen sulfide = L-homocysteine + succinate [RHEA:27826]

Sub-pathway: L-homoserine from L-aspartate
Step 1 of 3: aspartate kinase (EC 2.7.2.4). Genes: DN53_17375 (A0A444VJE5)
  L-aspartate + ATP = 4-phospho-L-aspartate + ADP [RHEA:23776]
Step 1 of 3: aspartate kinase (EC 2.7.2.4); homoserine dehydrogenase (EC 1.1.1.3). Genes: DN53_15940 (A0A444VK49), DN53_12915 (A0A444VLR0)
  L-aspartate + ATP = 4-phospho-L-aspartate + ADP [RHEA:23776]
  L-homoserine + NAD(+) = L-aspartate 4-semialdehyde + NADH + H(+) [RHEA:15757]
  L-homoserine + NADP(+) = L-aspartate 4-semialdehyde + NADPH + H(+) [RHEA:15761]
Step 2 of 3: aspartate-semialdehyde dehydrogenase (EC 1.2.1.11). Genes: asd (DN53_10370, A0A444VN92)
  L-aspartate 4-semialdehyde + phosphate + NADP(+) = 4-phospho-L-aspartate + NADPH + H(+) [RHEA:24284]

Sub-pathway: L-methionine from L-homocysteine (MetH route)
Step 1 of 1: methionine synthase (EC 2.1.1.13). Genes: DN53_15865 (A0A444VK11)
  (6S)-5-methyl-5,6,7,8-tetrahydrofolate + L-homocysteine = (6S)-5,6,7,8-tetrahydrofolate + L-methionine [RHEA:11172]

Pathway: L-methionine biosynthesis via de novo pathway (amino-acid biosynthesis) in Flagellimonas olearia.
